A KEGG organism pathway
Organism: Piliocolobus tephrosceles (Ugandan red Colobus) (Eukaryotes > Animals > Mammals > Primates)
The steps and any description are KEGG's general ones. This genome's genes are matched to them by orthology.

[Interactions and regulation (reference wiring, genes placed by orthology)]
- CCL5 group (CCL5, CCL8, CCL13, CCL7, 111520807 [CCL3], 111529368 [CCL3], 113221818 [CCL3], 111529360 [CCL14], 113221816 [CCL14], 111529361 [CCL16], 111529362 [CCL15_23], 111529364 [CCL15_23], 113221817 [CCL15_23], 113222033 [CCL15_23]) activates CCR1.
- CCL13 group (CCL5, CCL13, CCL7, CCL24, CCL26, CCL27, CCL28, 111529362 [CCL15_23], 111529364 [CCL15_23], 113221817 [CCL15_23], 113222033 [CCL15_23], 111536784 [CCL27]) activates CCR3.
- CCL20 activates CCR6.
- CCL1 activates CCR8.
- CXCL1 group (CXCL1, CXCL6, CXCL5, CXCL8, 111524574 [CXCL1_2_3], 111528185 [CXCL1_2_3], 111531279 [CXCL1_2_3], 111532251 [CXCL5_6]) activates CXCR1.
- CXCL12 activates CXCR4/ACKR3.
- IL10 activates the complex of IL10RB + IL10RA.
- TNF activates TNFRSF1A and TNFRSF1B.
- LTA activates TNFRSF1A, LTBR, TNFRSF1B and TNFRSF14.
- TNFSF14 activates LTBR and TNFRSF14.
- CCL17/CCL22/CCL5 activates CCR4.
- CXCL6 group (CXCL1, CXCL6, CXCL5, CXCL8, PPBP, 111524574 [CXCL1_2_3], 111528185 [CXCL1_2_3], 111531279 [CXCL1_2_3], 111532251 [CXCL5_6]) activates CXCR2.
- IL6 activates IL6R.
- CCL8 group (CCL8, CCL13, CCL7, CCL27, 111526876 [CCL2], 111536784 [CCL27]) activates CCR2.
- CCL25 activates CCR9/ACKR4.
- IL2 activates the complex of IL2RG + IL2RB + IL2RA and the complex of IL2RG + IL2RB.
- TNFSF10 activates TNFRSF10B/TNFRSF10A and TNFRSF10D/111545698 [TNFRSF10D].
- 111520807 [CCL3] group (CCL5, CCL8, 111520807 [CCL3], 111529368 [CCL3], 113221818 [CCL3], 111520266 [CCL4], 111529365 [CCL4], 113221820 [CCL4]) activates CCR5.
- CCL27/CCL28/111536784 [CCL27] activates CCR10.
- PF4V1 group (PF4V1, CXCL9, CXCL10, CXCL11, CXCL13, 111531294 [PF4]) activates CXCR3.
- CXCL13 activates CXCR5.
- XCL1/111539307 [XCL]/113222923 [XCL] activates XCR1.
- IL18/IL37 activates the complex of IL18RAP + IL18R1.
- CCL19/CCL21 activates ACKR4/CCR7.
- CX3CL1 activates CX3CR1.
- IL19/IL20/IL24 activates the complex of IL20RB + IL20RA.
- IL34 activates CSF1R.
- CSF1 activates CSF1R.
- IL20/IL24 activates the complex of IL20RB + IL22RA1.

[Genes]
- TNF (111523940): tumor necrosis factor [K03156]
- TNFRSF1A (111555942): tumor necrosis factor receptor superfamily member 1A [K03158]
- LTBR (111555938): tumor necrosis factor receptor superfamily member 3 isoform X1 [K03159]
- CXCR1 (111548396): C-X-C chemokine receptor type 1 [K04175]
- CCR1 (111555471): C-C chemokine receptor type 1 [K04176]
- CCR2 (111555460): C-C chemokine receptor type 2 [K04177]
- CCR3 (111555470): C-C chemokine receptor type 3 isoform X1 [K04178]
- CCR4 (111544240): C-C chemokine receptor type 4 [K04179]
- CCR5 (111555364): C-C chemokine receptor type 5 [K04180]
- CCR6 (111550269): C-C chemokine receptor type 6 [K04181]
- CCR7 (111537445): C-C chemokine receptor type 7 [K04182]
- CCR8 (111555573): C-C chemokine receptor type 8 isoform X1 [K04183]
- CCR9 (111555606): C-C chemokine receptor type 9 isoform X1 [K04184]
- CCR10 (111537352): C-C chemokine receptor type 10 [K04185]
- ACKR4 (111539528): atypical chemokine receptor 4 [K04186]
- CXCR3 (111535674): C-X-C chemokine receptor type 3 isoform X1 [K04188]
- CXCR4 (111527474): C-X-C chemokine receptor type 4 [K04189]
- CXCR5 (111540221): C-X-C chemokine receptor type 5 [K04190]
- CX3CR1 (111555341): CX3C chemokine receptor 1 isoform X1 [K04192]
- XCR1 (111555595): chemokine XC receptor 1 [K04193]
- ACKR3 (111553777): C-X-C chemokine receptor type 7 (atypical chemokine receptor 3) [K04304]
- TNFSF10 (111543475): tumor necrosis factor ligand superfamily member 10 isoform X1 [K04721]
- TNFRSF10B (111545697): tumor necrosis factor receptor superfamily member 10B isoform X1 [K04722]
- TNFRSF10A (111545701): tumor necrosis factor receptor superfamily member 10A [K04722]
- CXCR2 (111548370): C-X-C chemokine receptor type 2 [K05050]
- IL6R (111543722): interleukin-6 receptor subunit alpha isoform X2 [K05055]
- IL6ST (111541627): interleukin-6 receptor subunit beta isoform X1 [K05060]
- IL2RA (111554868): interleukin-2 receptor subunit alpha isoform X1 [K05068]
- IL2RB (111549045): interleukin-2 receptor subunit beta isoform X1 [K05069]
- IL2RG (111533635): cytokine receptor common subunit gamma [K05070]
- CSF1R (111552684): macrophage colony-stimulating factor 1 receptor [K05090; EC 2.7.10.1]
- IL10RA (111540195): interleukin-10 receptor subunit alpha [K05134]
- IL10RB (111525297): interleukin-10 receptor subunit beta isoform X4 [K05135]
- IL20RA (111525545): interleukin 20 receptor alpha [K05136]
- IL20RB (111523346): interleukin 20 receptor beta [K05137]
- IL22RA1 (111547554): interleukin 22 receptor alpha 1 [K05138]
- TNFRSF1B (111526326): tumor necrosis factor receptor superfamily member 1B isoform X1 [K05141]
- TNFRSF14 (111544584): tumor necrosis factor receptor superfamily member 14 isoform X1 [K05152]
- IL18R1 (111542166): interleukin-18 receptor 1 isoform X1 [K05173]
- IL18RAP (111542165): interleukin-18 receptor accessory protein [K05174]
- IL6 (111545050): interleukin-6 isoform X1 [K05405]
- PF4V1 (111531288): platelet factor 4 variant [K05407]
- 111531294: platelet factor 4 isoform X1 [K05407]
- 111520807: C-C motif chemokine 3-like 1 [K05408]
- 111529368: C-C motif chemokine 3 [K05408]
- 113221818: C-C motif chemokine 3 [K05408]
- CXCL9 (111549408): C-X-C motif chemokine 9 [K05416]
- IL2 (111546287): interleukin-2 [K05429]
- IL10 (111522811): interleukin 10 [K05443]
- IL19 (111522812): interleukin 19 [K05444]
- CSF1 (111556006): macrophage colony-stimulating factor 1 isoform X1 [K05453]
- LTA (111523941): lymphotoxin alpha (TNF superfamily, member 1) [K05468]
- TNFSF14 (111522633): tumor necrosis factor ligand superfamily member 14 [K05477]
- IL18 (111540136): interleukin-18 [K05482]
- IL37 (111528228): interleukin 37 [K05485]
- 111524574: growth-regulated alpha protein-like [K05505]
- 111528185: growth-regulated alpha protein-like isoform X2 [K05505]
- 111531279: growth-regulated protein homolog gamma-like [K05505]
- CXCL1 (111531286): growth-regulated alpha protein [K05505]
- CXCL6 (111531293): C-X-C motif chemokine 6 [K05506]
- CXCL5 (111532227): C-X-C motif chemokine 5-like [K05506]
- 111532251: C-X-C motif chemokine 5-like [K05506]
- XCL1 (111539246): lymphotactin [K05507]
- 111539307: lymphotactin [K05507]
- 113222923: lymphotactin-like [K05507]
- CX3CL1 (111541283): fractalkine isoform X1 [K05508]
- CCL7 (111526875): C-C motif chemokine 7 [K05509]
- 111529362: C-C motif chemokine 23 [K05511]
- 111529364: C-C motif chemokine 15-like [K05511]
- 113221817: C-C motif chemokine 23 isoform X2 [K05511]
- 113222033: C-C motif chemokine 15-like [K05511]
- CCL19 (111535219): C-C motif chemokine 19 [K05512]
- CCL28 (111545592): C-C motif chemokine 28 isoform X1 [K05513]
- CCL1 (111526860): C-C motif chemokine 1 [K05514]
- PPBP (111531282): platelet basic protein [K10029]
- CXCL8 (111531283): interleukin-8 [K10030]
- CXCL12 (111531323): stromal cell-derived factor 1 isoform X1 [K10031]
- CXCL13 (111549402): C-X-C motif chemokine 13 [K10032]
- CXCL14 (111528882): C-X-C motif chemokine 14 [K10033]
- CCL5 (111525412): C-C motif chemokine 5 [K12499]
- CXCL10 (111549386): C-X-C motif chemokine 10 [K12671]
- CXCL11 (111549385): C-X-C motif chemokine 11 isoform X1 [K12672]
- 111520266: C-C motif chemokine 4-like [K12964]
- 111529365: C-C motif chemokine 4-like [K12964]
- 113221820: C-C motif chemokine 4-like [K12964]
- CCL25 (111522607): C-C motif chemokine 25 isoform X1 [K13072]
- 111526876: C-C motif chemokine 2 isoform X1 [K14624]
- CCL20 (111527543): C-C motif chemokine 20 isoform X1 [K14625]
- CCL21 (111535207): C-C motif chemokine 21 isoform X1 [K16062]
- CCL13 (111526881): C-C motif chemokine 13 [K16595]
- CCL8 (111526878): C-C motif chemokine 8 [K16596]
- 111536784: C-C motif chemokine 27 [K16598]
- CCL27 (111536785): C-C motif chemokine 27 [K16598]
- CCL17 (111541235): C-C motif chemokine 17 [K21083]
- 111529360: C-C motif chemokine 14 [K21092]
- 113221816: C-C motif chemokine 14-like [K21092]
- 111529361: LOW QUALITY PROTEIN: C-C motif chemokine 16 [K21093]
- 111529366: C-C motif chemokine 18 [K21094]
- 113222035: C-C motif chemokine 18 [K21094]
- CCL22 (111541202): C-C motif chemokine 22 [K21095]
- CCL26 (111547023): C-C motif chemokine 26 [K21096]
- CCL24 (111546999): C-C motif chemokine 24 [K21097]
- IL34 (111541220): interleukin 34 [K22633]
- IL20 (111522816): interleukin 20 [K22667]
- IL24 (111522763): interleukin 24 [K22668]
- 111545698: tumor necrosis factor receptor superfamily member 10D-like isoform X1 [K22702]
- TNFRSF10D (111545699): tumor necrosis factor receptor superfamily member 10D [K22702]

This pathway is Viral protein interaction with cytokine and cytokine receptor - Piliocolobus tephrosceles (Ugandan red Colobus).
KEGG pathway pteh04061
Class: Environmental Information Processing > Signaling molecules and interaction
